# Protein homeostasis > protein quality control > ER Quality Control (ERQC) machinery > BiP chaperone system > ERdj3B-BiP-SDF2 chaperone complex > co-chaperone component ERdj3a

Organism: Elaeis guineensis
Source: MapMan bin assignment (PLAZA 5.0)

Genes assigned to this bin (2):
- p5.00_sc00025_p0077
- p5.00_sc00009_p0093

Identifier: 19.1.1.2.1.2
Parent bin: Protein homeostasis > protein quality control > ER Quality Control (ERQC) machinery > BiP chaperone system > ERdj3B-BiP-SDF2 chaperone complex
